Peptidoglycan biosynthesis in Actinacidiphila reveromycinica

Class: Cell wall biogenesis. Proteins placed by automatic annotation (unreviewed entries).

Member: D-alanine--D-alanine ligase (EC 6.3.2.4). Genes: ddl (RVR_7480, A0A7U3VR70)
  2 D-alanine + ATP = D-alanyl-D-alanine + ADP + phosphate + H(+) [RHEA:11224]
Member: UDP-N-acetylmuramate dehydrogenase (EC 1.3.1.98). Genes: murB (RVR_6174, A0A7U3VQC8)
  UDP-N-acetyl-alpha-D-muramate + NADP(+) = UDP-N-acetyl-3-O-(1-carboxyvinyl)-alpha-D-glucosamine + NADPH + H(+) [RHEA:12248]
Member: UDP-N-acetylmuramoyl-L-alanine--D-glutamate ligase (EC 6.3.2.9). Genes: murD (RVR_2224, A0A7U3VMP6)
  UDP-N-acetyl-alpha-D-muramoyl-L-alanine + D-glutamate + ATP = UDP-N-acetyl-alpha-D-muramoyl-L-alanyl-D-glutamate + ADP + phosphate + H(+) [RHEA:16429]
Member: UDP-N-acetylglucosamine 1-carboxyvinyltransferase (EC 2.5.1.7). Genes: murA (RVR_3490, A0A7U3US68)
  phosphoenolpyruvate + UDP-N-acetyl-alpha-D-glucosamine = UDP-N-acetyl-3-O-(1-carboxyvinyl)-alpha-D-glucosamine + phosphate [RHEA:18681]
Member: UDP-N-acetylmuramate--L-alanine ligase (EC 6.3.2.8). Genes: murC (RVR_7964, A0A7U3VRJ9)
  UDP-N-acetyl-alpha-D-muramate + L-alanine + ATP = UDP-N-acetyl-alpha-D-muramoyl-L-alanine + ADP + phosphate + H(+) [RHEA:23372]
Member: UDP-N-acetylmuramoyl-L-alanyl-D-glutamate--2,6-diaminopimelate ligase (EC 6.3.2.13). Genes: murE (RVR_2227, A0A7U3UQC5)
  UDP-N-acetyl-alpha-D-muramoyl-L-alanyl-D-glutamate + meso-2,6-diaminopimelate + ATP = UDP-N-acetyl-alpha-D-muramoyl-L-alanyl-gamma-D-glutamyl-meso-2,6-diaminopimelate + ADP + phosphate + H(+) [RHEA:23676]
Member: UDP-N-acetylmuramoyl-tripeptide--D-alanyl-D-alanine ligase (EC 6.3.2.10). Genes: murF (RVR_2226, A0A7U3UQF3)
  D-alanyl-D-alanine + UDP-N-acetyl-alpha-D-muramoyl-L-alanyl-gamma-D-glutamyl-meso-2,6-diaminopimelate + ATP = UDP-N-acetyl-alpha-D-muramoyl-L-alanyl-gamma-D-glutamyl-meso-2,6-diaminopimeloyl-D-alanyl-D-alanine + ADP + phosphate + H(+) [RHEA:28374]
Member: phospho-N-acetylmuramoyl-pentapeptide-transferase (EC 2.7.8.13). Genes: mraY (RVR_2225, A0A7U3VMM2)
  UDP-N-acetyl-alpha-D-muramoyl-L-alanyl-gamma-D-glutamyl-meso-2,6-diaminopimeloyl-D-alanyl-D-alanine + di-trans,octa-cis-undecaprenyl phosphate = di-trans,octa-cis-undecaprenyl diphospho-N-acetyl-alpha-D-muramoyl-L-alanyl-D-glutamyl-meso-2,6-diaminopimeloyl-D-alanyl-D-alanine + UMP [RHEA:28386]
Member: undecaprenyldiphospho-muramoylpentapeptide beta-N-acetylglucosaminyltransferase (EC 2.4.1.227). Genes: murG (RVR_658, A0A7U3UND1), murG (RVR_2222, A0A7U3UQ77)
  di-trans,octa-cis-undecaprenyl diphospho-N-acetyl-alpha-D-muramoyl-L-alanyl-D-glutamyl-meso-2,6-diaminopimeloyl-D-alanyl-D-alanine + UDP-N-acetyl-alpha-D-glucosamine = di-trans,octa-cis-undecaprenyl diphospho-[N-acetyl-alpha-D-glucosaminyl-(1->4)]-N-acetyl-alpha-D-muramoyl-L-alanyl-D-glutamyl-meso-2,6-diaminopimeloyl-D-alanyl-D-alanine + UDP + H(+) [RHEA:31227]
Member: lipid II isoglutaminyl synthase (glutamine-hydrolyzing) (EC 6.3.5.13); glutaminase (EC 3.5.1.2). Genes: gatD (RVR_158, A0A7U3UML4)
  beta-D-GlcNAc-(1->4)-Mur2Ac(oyl-L-Ala-gamma-D-Glu-L-Lys-D-Ala-D-Ala)-di-trans,octa-cis-undecaprenyl diphosphate + L-glutamine + ATP + H2O = beta-D-GlcNAc-(1->4)-Mur2Ac(oyl-L-Ala-D-isoglutaminyl-L-Lys-D-Ala-D-Ala)-di-trans,octa-cis-undecaprenyl diphosphate + L-glutamate + ADP + phosphate + H(+) [RHEA:57928]
  L-glutamine + H2O = L-glutamate + NH4(+) [RHEA:15889]
Member: lipid II isoglutaminyl synthase (glutamine-hydrolyzing) (EC 6.3.5.13). Genes: murT (RVR_156, A0A7U3UMM1)
  beta-D-GlcNAc-(1->4)-Mur2Ac(oyl-L-Ala-gamma-D-Glu-L-Lys-D-Ala-D-Ala)-di-trans,octa-cis-undecaprenyl diphosphate + L-glutamine + ATP + H2O = beta-D-GlcNAc-(1->4)-Mur2Ac(oyl-L-Ala-D-isoglutaminyl-L-Lys-D-Ala-D-Ala)-di-trans,octa-cis-undecaprenyl diphosphate + L-glutamate + ADP + phosphate + H(+) [RHEA:57928]
  beta-D-GlcNAc-(1->4)-Mur2Ac(oyl-L-Ala-gamma-D-Glu-L-Lys-D-Ala-D-Ala)-di-trans,octa-cis-undecaprenyl diphosphate + ATP = beta-D-GlcNAc-(1->4)-Mur2Ac(oyl-L-Ala-gamma-D-O-P-Glu-L-Lys-D-Ala-D-Ala)-di-trans,octa-cis-undecaprenyl diphosphate + ADP [RHEA:59488]
  beta-D-GlcNAc-(1->4)-Mur2Ac(oyl-L-Ala-gamma-D-O-P-Glu-L-Lys-D-Ala-D-Ala)-di-trans,octa-cis-undecaprenyl diphosphate + NH4(+) = beta-D-GlcNAc-(1->4)-Mur2Ac(oyl-L-Ala-D-isoglutaminyl-L-Lys-D-Ala-D-Ala)-di-trans,octa-cis-undecaprenyl diphosphate + phosphate + H(+) [RHEA:57932]
Other members. Genes: RVR_2316 (A0A7U3UQF9), RVR_6477 (A0A7U3UVY5), RVR_7283 (A0A7U3UWV2), RVR_9025 (A0A7U3UZG7), RVR_7285 (A0A7U3VR09)
